AGORA2 Ureaplasma parvum serovar 14 str ATCC 33697: Pyrimidine synthesis
Organism: Ureaplasma parvum serovar 14 str ATCC 33697
5 reactions and 8 genes.

1. CTP Synthase (Glutamine) (CTPS2), EC 6.3.4.2
   ATP + L-glutamine + Water + UTP -> ADP + CTP + L-glutamate + 2 proton + hydrogenphosphate  (cytosol)
   Genes: 515609.4.503_19.peg

2. Uridine Kinase (ATP:Uridine) (URIK1), EC 2.7.1.213, 2.7.1.48
   ATP + Uridine -> ADP + proton + UMP  (cytosol)
   Genes: UPA14_RS02885 or WP_006688441.1

3. uridine kinase (GTP:Uridine) (URIK2), EC 2.7.1.48
   GTP + Uridine -> GDP + proton + UMP  (cytosol)
   Genes: UPA14_RS02885 or WP_006688441.1

4. uridine kinase (ITP:Uridine) (URIK3), EC 2.7.1.48
   ITP(3-) + Uridine -> proton + IDP(3-) + UMP  (cytosol)
   Genes: WP_006688441.1 or UPA14_RS02885

5. yUMP synthetase (YUMPS), EC 4.2.1.70
   alpha-D-Ribose 5-phosphate + uracil <-> Water + Pseudouridine 5-phosphate  (cytosol)
   Genes: (UPA14_RS00930 and (UPA14_RS02995 or WP_006688525.1)) or (UPA14_RS01855 and UPA14_RS02790 and unknown genes

Genes: 515609.4.503_19.peg, UPA14_RS02885, WP_006688441.1, UPA14_RS00930, UPA14_RS02995, WP_006688525.1, UPA14_RS01855, UPA14_RS02790